EMBL GEMs Gynuella sunshinyii YC6258: Transport
Organism: Gynuella sunshinyii YC6258
77 reactions and 113 genes.
The model file names no subsystems; reactions are grouped by the subsystem or pathway that their identifiers have in BiGG, VMH, KEGG or MetaCyc, so a group may be only a fragment of its pathway.

- H+ [extracellular space] + 2-Phosphoglycolate [extracellular space] <=> 2-Phosphoglycolate [cytosol] + H+ [cytosol]. 2 Phosphoglycolate transport inout via proton symport, no gene assigned.
- 3'-AMP [extracellular space] + H+ [extracellular space] <=> H+ [cytosol] + 3'-AMP [cytosol]. 3  AMP transport inout via proton symport, no gene assigned.
- 3'-cmp [extracellular space] + H+ [extracellular space] <=> H+ [cytosol] + 3'-cmp [cytosol]. 3  CMP transport in via proton symport, no gene assigned.
- 3'-GMP [extracellular space] + H+ [extracellular space] <=> H+ [cytosol] + 3'-GMP [cytosol]. Guanosine 3  phsophate transport inout via proton symport, no gene assigned.
- 3'-UMP [extracellular space] + H+ [extracellular space] <=> H+ [cytosol] + 3'-UMP [cytosol]. 3  UMP transport in via proton symport, no gene assigned.
- ATP [cytosol] + H2O [cytosol] + L-Arabinose [extracellular space] => ADP [cytosol] + L-Arabinose [cytosol] + H+ [cytosol] + Phosphate [cytosol]. L-arabinose transport via ABC system (EC 3.6.3.17), encoded by WP_044616134.1 or (WP_044615381.1 and WP_044615382.1 and WP_044617436.1).
- L-Arabinose [extracellular space] + H+ [extracellular space] <=> L-Arabinose [cytosol] + H+ [cytosol]. L-arabinose transport via proton symport, encoded by WP_044616257.1.
- L-Aspartate [extracellular space] + H+ [extracellular space] <=> L-Aspartate [cytosol] + H+ [cytosol]. L aspartate reversible transport via proton symport, encoded by WP_044616236.1.
- Cadmium [cytosol] + H+ [extracellular space] + Potassium [extracellular space] => H+ [cytosol] + Potassium [cytosol] + Cadmium [extracellular space]. Cadminum transport out via antiport, encoded by WP_044615541.1.
- Co2+ [cytosol] <=> Co2+ [extracellular space]. Cobalt (Co+2) transport via diffusion (extracellular to cytoplasm), encoded by WP_044619398.1.
- D-Alanine [extracellular space] + H+ [extracellular space] <=> D-Alanine [cytosol] + H+ [cytosol]. D-alanine transport via proton symport, encoded by WP_044615327.1 or WP_044618307.1.
- H+ [extracellular space] + Dextrin [extracellular space] => H+ [cytosol] + Dextrin [cytosol]. Dextrin transport in via proton symport, no gene assigned.
- H+ [extracellular space] + D-Serine [extracellular space] <=> H+ [cytosol] + D-Serine [cytosol]. D-serine transport via proton symport, encoded by WP_044618307.1.
- ATP [cytosol] + H2O [cytosol] + Fe2+ [extracellular space] => ADP [cytosol] + Fe2+ [cytosol] + H+ [cytosol] + Phosphate [cytosol]. Iron (II) transport via ABC system, encoded by WP_044618076.1.
- ATP [cytosol] + H2O [cytosol] + 2 Citrate [extracellular space] + Fe3+ [extracellular space] => ADP [cytosol] + 2 Citrate [cytosol] + Fe3+ [cytosol] + H+ [cytosol] + Phosphate [cytosol]. Iron  III  dicitrate transport via ABC system, encoded by WP_044616874.1 and WP_044616875.1 and WP_044616877.1.
- Phosphoenolpyruvate [cytosol] + D-Fructose [extracellular space] => D-Fructose 1-phosphate [cytosol] + Pyruvate [cytosol]. D-fructose transport via PEP:Pyr PTS, encoded by WP_044618507.1 or (WP_044617483.1 and WP_044617485.1) or (WP_044618507.1 and WP_044618509.1 and WP_044619400.1).
- ATP [cytosol] + H2O [cytosol] + D-Galactose [extracellular space] => ADP [cytosol] + D-Galactose [cytosol] + H+ [cytosol] + Phosphate [cytosol]. D-galactose transport via ABC system (EC 3.6.3.17), encoded by WP_044619130.1 or (WP_044619128.1 and WP_044619129.1 and WP_044619130.1).
- H+ [extracellular space] + D Galactarate [extracellular space] => H+ [cytosol] + D Galactarate [cytosol]. Galactarate transport in via proton symport, no gene assigned.
- D-Galactose [extracellular space] + H+ [extracellular space] => D-Galactose [cytosol] + H+ [cytosol]. D galactose transport in via proton symport, encoded by WP_044616257.1.
- Phosphoenolpyruvate [cytosol] + Galactitol [extracellular space] => Galactitol 1-phosphate [cytosol] + Pyruvate [cytosol]. Galactitol transport via PEP:Pyr PTS, no gene assigned.
- ATP [cytosol] + H2O [cytosol] + D-Glucose [extracellular space] => ADP [cytosol] + D-Glucose [cytosol] + H+ [cytosol] + Phosphate [cytosol]. D-glucose transport via ABC system (EC 3.6.3.17), encoded by WP_044617380.1 and WP_044617442.1 and WP_052830275.1.
- ATP [cytosol] + H2O [cytosol] + L-Glutamate [extracellular space] => ADP [cytosol] + L-Glutamate [cytosol] + H+ [cytosol] + Phosphate [cytosol]. L-glutamate transport via ABC system (EC 3.6.3.21), encoded by WP_044616402.1 and WP_044616404.1.
- L-Glutamate [extracellular space] + H+ [extracellular space] <=> L-Glutamate [cytosol] + H+ [cytosol]. L glutamate transport via proton symport  reversible, encoded by WP_044616236.1.
- ATP [cytosol] + H2O [cytosol] + Beta-1,3/1,4-glucan (Barley, n=6, Glc beta1->3,4 Glc) [extracellular space] => ADP [cytosol] + H+ [cytosol] + Phosphate [cytosol] + Beta-1,3/1,4-glucan (Barley, n=6, Glc beta1->3,4 Glc) [cytosol]. Glucan transport via ATP transporter, no gene assigned.
- ATP [cytosol] + H2O [cytosol] + Beta-1,3/1,4-glucan (Barley, n=4, Glc beta1->3,4 Glc) [extracellular space] => ADP [cytosol] + H+ [cytosol] + Phosphate [cytosol] + Beta-1,3/1,4-glucan (Barley, n=4, Glc beta1->3,4 Glc) [cytosol]. Glucan transport via ATP transporter, no gene assigned.
- ATP [cytosol] + H2O [cytosol] + Glycine [periplasm] => ADP [cytosol] + Glycine [cytosol] + H+ [cytosol] + Phosphate [cytosol]. Glycine transport via ABC system, encoded by (WP_044615879.1 and WP_044615880.1 and WP_044615881.1 and WP_044615882.1) or (WP_044617143.1 and WP_044617144.1 and WP_044617145.1 and WP_044617146.1 and WP_082070950.1).
- Glycine betaine [extracellular space] + H+ [extracellular space] <=> Glycine betaine [cytosol] + H+ [cytosol]. Glycine betaine transport via proton symport, reversible, encoded by WP_044618173.1.
- H+ [periplasm] + Hexadecanoate (n-C16:0) [periplasm] => H+ [cytosol] + Hexadecanoate (n-C16:0) [cytosol]. Hexadecanoate transport via proton symport, encoded by WP_044617995.1.
- H+ [extracellular space] + L-Histidine [extracellular space] <=> H+ [cytosol] + L-Histidine [cytosol]. L histidine reversible transport via proton symport, encoded by WP_044618726.1.
- ATP [cytosol] + H2O [cytosol] + Myo-Inositol [extracellular space] => ADP [cytosol] + H+ [cytosol] + Myo-Inositol [cytosol] + Phosphate [cytosol]. Inositol transport in via ABC transport, encoded by WP_044615680.1 and WP_044615681.1 and WP_044615682.1 and WP_044619670.1.
- Potassium [extracellular space] => Potassium [cytosol]. Potassium transport via uniport (facilitated diffusion), encoded by WP_044616846.1.
- ATP [cytosol] + H2O [cytosol] + Lactose [extracellular space] => ADP [cytosol] + H+ [cytosol] + Lactose [cytosol] + Phosphate [cytosol]. Lactose transport via ABC system (import), encoded by (WP_044616078.1 and WP_044616079.1 and WP_082070568.1) or (WP_044617789.1 and WP_044617790.1 and WP_044617791.1).
- ATP [cytosol] + H2O [cytosol] + Laminaribiose [extracellular space] => ADP [cytosol] + H+ [cytosol] + Phosphate [cytosol] + Laminaribiose [cytosol]. Laminoribiose transport via ABC-transporter, no gene assigned.
- L-Lysine [cytosol] + H+ [extracellular space] => H+ [cytosol] + L-Lysine [extracellular space]. L lysine transport out via proton antiport reversible, encoded by WP_044617937.1.
- H+ [extracellular space] + D-Malate [extracellular space] => H+ [cytosol] + D-Malate [cytosol]. D malate transport in via proton symport, no gene assigned.
- ATP [cytosol] + H2O [cytosol] + Maltose [extracellular space] => ADP [cytosol] + H+ [cytosol] + Maltose [cytosol] + Phosphate [cytosol]. Maltose transport via ABC system (EC 3.6.3.19), encoded by WP_044617380.1 and WP_044617442.1 and WP_052830275.1.
- ATP [cytosol] + H2O [cytosol] + Maltoheptaose [extracellular space] => ADP [cytosol] + H+ [cytosol] + Maltoheptaose [cytosol] + Phosphate [cytosol]. MALTHPabc, encoded by WP_044617380.1 and WP_044617442.1 and WP_052830275.1.
- H+ [periplasm] + L-Malate [periplasm] <=> H+ [cytosol] + L-Malate [cytosol]. Malate transport via diffusion (periplasm to cytosol), no gene assigned.
- ATP [cytosol] + H2O [cytosol] + Mannotetraose [extracellular space] => ADP [cytosol] + H+ [cytosol] + Phosphate [cytosol] + Mannotetraose [cytosol]. Mannotetraose transport via ABC transporter, no gene assigned.
- Magnesium [extracellular space] => Magnesium [cytosol]. Magnesium transport in/out via permease (no H+), encoded by WP_044618510.1 or WP_044619398.1.
- Phosphoenolpyruvate [cytosol] + D-Mannitol [extracellular space] => D-Mannitol 1-phosphate [cytosol] + Pyruvate [cytosol]. Mannitol transport via PEP:Pyr PTS, encoded by WP_044617500.1 and WP_044618509.1 and WP_044619328.1.
- H+ [extracellular space] + Mn2+ [extracellular space] => H+ [cytosol] + Mn2+ [cytosol]. Manganese transport in via proton symport, encoded by WP_082070779.1.
- ATP [cytosol] + H2O [cytosol] + Molybdate [extracellular space] => ADP [cytosol] + H+ [cytosol] + Molybdate [cytosol] + Phosphate [cytosol]. Molybdate transport via ABC system (EC 3.6.3.29), encoded by WP_044618201.1 or (WP_044615973.1 and WP_044615974.1 and WP_044615975.1 and WP_044616558.1).
- ATP [cytosol] + H2O [cytosol] + Methanesulfonate [extracellular space] => ADP [cytosol] + H+ [cytosol] + Methanesulfonate [cytosol] + Phosphate [cytosol]. Methanesulfonate transport via ABC system, encoded by WP_044617936.1 and WP_044619082.1 and WP_082070867.1.
- 4 H+ [cytosol] + Sodium [cytosol] + Nicotinamide adenine dinucleotide - reduced [cytosol] + Ubiquinone-8 [cytosol] => Nicotinamide adenine dinucleotide [cytosol] + Ubiquinol-8 [cytosol] + 3 H+ [periplasm] + Sodium [periplasm]. NADH: quinone oxidoreductas, NQR-type, encoded by WP_044617630.1 and WP_044617631.1 and WP_044617632.1 and WP_044617633.1 and WP_044617634.1 and WP_082070732.1.
- Sodium [cytosol] + 2 H+ [extracellular space] => 2 H+ [cytosol] + Sodium [extracellular space]. Sodium proton antiporter (H:NA is 2), encoded by WP_044616131.1.
- H+ [periplasm] + Ammonium [periplasm] => H+ [cytosol] + Ammonium [cytosol]. Ammonia ireversible transport (periplasm), encoded by WP_044615345.1.
- ATP [cytosol] + H2O [cytosol] + Nickel [extracellular space] => ADP [cytosol] + H+ [cytosol] + Nickel [cytosol] + Phosphate [cytosol]. Nickel transport via ABC system (EC 3.6.3.24), no gene assigned.
- H+ [extracellular space] + Nitrate [extracellular space] => H+ [cytosol] + Nitrate [cytosol]. Nitrate transport in via proton symport, no gene assigned.
- Nitrite [cytosol] + Nitrate [extracellular space] => Nitrate [cytosol] + Nitrite [extracellular space]. Nitrate transport in via nitrite antiport, no gene assigned.
- H+ [periplasm] + Undecaprenyl diphosphate galactose-rhamnose-mannose-abequose-acetyl [cytosol] => H+ [cytosol] + Undecaprenyl diphosphate galactose-rhamnose-mannose-abequose-acetyl [periplasm]. O-antigen unit (O5) translocase, no gene assigned.
- Undecaprenyl diphosphate galactose-rhamnose-mannose-abequose-acetyl [periplasm] => Undecaprenyl diphosphate galactose-rhamnose-mannose-abequose-acetyl [extracellular space]. O-antigen unit (O5) translocase, no gene assigned.
- H+ [periplasm] + Octadecanoate (n-C18:0) [periplasm] => H+ [cytosol] + Octadecanoate (n-C18:0) [cytosol]. Octadecanoate transport via proton symport, encoded by WP_044617525.1.
- H+ [periplasm] + Octadecenoate (n-C18:1) [periplasm] => H+ [cytosol] + Octadecenoate (n-C18:1) [cytosol]. Octadecenoate transport via proton symport, encoded by WP_044617525.1.
- Phthiocerol dimycocerosate A (Mtb) [cytosol] => Phthiocerol dimycocerosate A (Mtb) [extracellular space]. Pdima translocase, no gene assigned.
- ATP [cytosol] + H2O [cytosol] + Phosphate [extracellular space] => ADP [cytosol] + H+ [cytosol] + 2 Phosphate [cytosol]. Phosphate transport via ABC system (EC 3.6.3.27), encoded by WP_044615356.1 or (WP_044615353.1 and WP_044615354.1 and WP_044615355.1 and WP_044615356.1).
- ATP [cytosol] + H2O [cytosol] + Putrescine [extracellular space] => ADP [cytosol] + H+ [cytosol] + Phosphate [cytosol] + Putrescine [cytosol]. Putrescine transport via ABC system (EC 3.6.3.31), encoded by WP_044615591.1 and WP_044619505.1 and WP_044619508.1 and WP_082070760.1.
- Putrescine [cytosol] + Agmatine [periplasm] <=> Agmatine [cytosol] + Putrescine [periplasm]. Agmatine/putrescine antiporter (periplasm), encoded by WP_044619482.1.
- H+ [extracellular space] + Raffinose [extracellular space] => H+ [cytosol] + Raffinose [cytosol]. Raffinose transport in via proton symport, no gene assigned.
- ATP [cytosol] + H2O [cytosol] + D-Ribose [extracellular space] => ADP [cytosol] + H+ [cytosol] + Phosphate [cytosol] + D-Ribose [cytosol]. D-ribose transport via ABC system (EC 3.6.3.17), encoded by (WP_044617380.1 and WP_044617442.1 and WP_052830275.1) or (WP_044617446.1 and WP_044617447.1 and WP_044617448.1 and WP_044617449.1) or (WP_044618870.1 and WP_044618871.1 and WP_044618872.1 and WP_082070849.1).
- 3 H+ [cytosol] + Nicotinamide adenine dinucleotide [cytosol] + Ferredoxin (reduced form 4:2) [cytosol] => Nicotinamide adenine dinucleotide - reduced [cytosol] + 2 H+ [extracellular space] + Ferredoxin (oxidized form 4:2) [cytosol]. Ferredoxin:NAD oxidoreductase ( 2 protons traslocation), encoded by WP_044616676.1 and WP_044616677.1 and WP_044616678.1 and WP_044618055.1 and WP_044618059.1 and WP_044618060.1.
- ATP [cytosol] + H2O [cytosol] + L-Serine [periplasm] => ADP [cytosol] + H+ [cytosol] + Phosphate [cytosol] + L-Serine [cytosol]. L-serine transport via ABC system (periplasm), encoded by WP_044617143.1 and WP_044617144.1 and WP_044617145.1 and WP_044617146.1 and WP_082070950.1.
- H+ [extracellular space] + Sulfate [extracellular space] => H+ [cytosol] + Sulfate [cytosol]. Sulfate transport in via proton symport, encoded by WP_044616516.1 or WP_044618428.1.
- Sulfur [extracellular space] <=> Sulfur [cytosol]. Sulfur diffusion, spontaneous (no gene).
- ATP [cytosol] + H2O [cytosol] + Sulfate [extracellular space] => ADP [cytosol] + H+ [cytosol] + Phosphate [cytosol] + Sulfate [cytosol]. Sulfate transport via ABC system (EC 3.6.3.25), encoded by WP_044618428.1 or (WP_044615973.1 and WP_044615974.1 and WP_044615975.1 and WP_044616558.1).
- ATP [cytosol] + H2O [cytosol] + Thiamin [extracellular space] => ADP [cytosol] + H+ [cytosol] + Phosphate [cytosol] + Thiamin [cytosol]. Thiamine transport via ABC system, encoded by WP_044616412.1 and WP_044616413.1 and WP_044616414.1.
- ATP [cytosol] + H2O [cytosol] + Trehalose [extracellular space] => ADP [cytosol] + H+ [cytosol] + Phosphate [cytosol] + Trehalose [cytosol]. Trehalose  transport via ABC system, encoded by WP_044617380.1 and WP_044617442.1 and WP_052830275.1.
- ATP [cytosol] + H2O [cytosol] + Thiosulfate [extracellular space] => ADP [cytosol] + H+ [cytosol] + Phosphate [cytosol] + Thiosulfate [cytosol]. Thiosulfate transport via ABC system (EC 3.6.3.25), encoded by WP_044618428.1 or (WP_044615973.1 and WP_044615974.1 and WP_044615975.1 and WP_044616558.1).
- ATP [cytosol] + H2O [cytosol] + Xylotriose [extracellular space] => ADP [cytosol] + H+ [cytosol] + Phosphate [cytosol] + Xylotriose [cytosol]. Xylotriose ABC transport, no gene assigned.
- ATP [cytosol] + H2O [cytosol] + D-Xylose [extracellular space] => ADP [cytosol] + H+ [cytosol] + Phosphate [cytosol] + D-Xylose [cytosol]. D-xylose transport via ABC system, encoded by (WP_044615458.1 and WP_044615459.1 and WP_044615460.1) or (WP_044617380.1 and WP_044617442.1 and WP_052830275.1) or (WP_044618565.1 and WP_044618567.1 and WP_044619129.1) or (WP_044619577.1 and WP_044619578.1 and WP_044619579.1 and WP_052830613.1 and WP_082070919.1).
- ATP [cytosol] + H2O [cytosol] + Xylan (4 backbone units, 1 glcur side chain) [extracellular space] => ADP [cytosol] + H+ [cytosol] + Phosphate [cytosol] + Xylan (4 backbone units, 1 glcur side chain) [cytosol]. Oligo-xylan ABC transport, encoded by WP_044619577.1 and WP_044619578.1 and WP_044619579.1 and WP_052830613.1 and WP_082070919.1.
- ATP [cytosol] + H2O [cytosol] + Xylobiose [extracellular space] => ADP [cytosol] + H+ [cytosol] + Phosphate [cytosol] + Xylobiose [cytosol]. Xylobiose ABC transport, no gene assigned.
- Zinc [cytosol] + H+ [extracellular space] + Potassium [extracellular space] => H+ [cytosol] + Potassium [cytosol] + Zinc [extracellular space]. Zinc transport out via antiport, encoded by WP_044615541.1.
- ATP [cytosol] + H2O [cytosol] + Cu2+ [extracellular space] => ADP [cytosol] + Cu2+ [cytosol] + H+ [cytosol] + Phosphate [cytosol]. Copper transport via ABC system (EC 3.6.3.4), no gene assigned.
- ATP [cytosol] + Cu2+ [cytosol] + H2O [cytosol] => ADP [cytosol] + H+ [cytosol] + Phosphate [cytosol] + Cu2+ [extracellular space]. Copper export via ATPase (EC 3.6.3.4), encoded by WP_044615421.1.
- Formate [extracellular space] + H+ [extracellular space] => Formate [cytosol] + H+ [cytosol]. Formate transport in via proton symport, encoded by WP_044616609.1 or WP_044617582.1.
- Formate [cytosol] => Formate [extracellular space]. Formate transport via diffusion, encoded by WP_044617582.1.

Genes: WP_044619482.1, WP_044616134.1, WP_044615381.1, WP_044615382.1, WP_044617436.1, WP_044616257.1, WP_044616236.1, WP_044615541.1, WP_044619398.1, WP_044615421.1, WP_044615327.1, WP_044618307.1, WP_044618076.1, WP_044616874.1, WP_044616875.1, WP_044616877.1, WP_044616609.1, WP_044617582.1, WP_044618507.1, WP_044617483.1, WP_044617485.1, WP_044618509.1, WP_044619400.1, WP_044619130.1, WP_044619128.1, WP_044619129.1, WP_044617380.1, WP_044617442.1, WP_052830275.1, WP_044616402.1, WP_044616404.1, WP_044615879.1, WP_044615880.1, WP_044615881.1, WP_044615882.1, WP_044617143.1, WP_044617144.1, WP_044617145.1, WP_044617146.1, WP_082070950.1, WP_044618173.1, WP_044617995.1, WP_044618726.1, WP_044615680.1, WP_044615681.1, WP_044615682.1, WP_044619670.1, WP_044616846.1, WP_044616078.1, WP_044616079.1, WP_082070568.1, WP_044617789.1, WP_044617790.1, WP_044617791.1, WP_044617937.1, WP_044618510.1, WP_044617500.1, WP_044619328.1, WP_082070779.1, WP_044618201.1, WP_044615973.1, WP_044615974.1, WP_044615975.1, WP_044616558.1, WP_044617936.1, WP_044619082.1, WP_082070867.1, WP_044617630.1, WP_044617631.1, WP_044617632.1, WP_044617633.1, WP_044617634.1, WP_082070732.1, WP_044616131.1, WP_044615345.1, WP_044617525.1, WP_044615356.1, WP_044615353.1, WP_044615354.1, WP_044615355.1, WP_044615591.1, WP_044619505.1, WP_044619508.1, WP_082070760.1, WP_044617446.1, WP_044617447.1, WP_044617448.1, WP_044617449.1, WP_044618870.1, WP_044618871.1, WP_044618872.1, WP_082070849.1, WP_044616676.1, WP_044616677.1, WP_044616678.1, WP_044618055.1, WP_044618059.1, WP_044618060.1, WP_044616516.1, WP_044618428.1, WP_044616412.1, WP_044616413.1, WP_044616414.1, WP_044615458.1, WP_044615459.1, WP_044615460.1, WP_044618565.1, WP_044618567.1, WP_044619577.1, WP_044619578.1, WP_044619579.1, WP_052830613.1, WP_082070919.1